EMBL GEMs Amycolatopsis japonica MG417 CF17: Fatty Acid Degradation
Organism: Amycolatopsis japonica MG417 CF17
3 reactions and 7 genes.
The model file names no subsystems; reactions are grouped by the subsystem or pathway that their identifiers have in BiGG, VMH, KEGG or MetaCyc, so a group may be only a fragment of its pathway.

- Crotonoyl-CoA + H+ + Nicotinamide adenine dinucleotide - reduced → Butanoyl-CoA + Nicotinamide adenine dinucleotide in the cytosol. Acyl-CoA dehydrogenase (butanoyl-CoA) (EC 1.3.99.2), encoded by AJAP_RS05385 or AJAP_RS02945 or AJAP_RS04280 or AJAP_RS31985.
- H+ + Trans-Hex-2-enoyl-CoA + Nicotinamide adenine dinucleotide - reduced → Hexanoyl-CoA (n-C6:0CoA) + Nicotinamide adenine dinucleotide in the cytosol. Acyl-CoA dehydrogenase (hexanoyl-CoA) (EC 1.3.1.44), encoded by AJAP_RS05385 or AJAP_RS02945 or AJAP_RS31985.
- ATP + Coenzyme A + Tetradecanoate (n-C14:0) → AMP + Diphosphate + Tetradecanoyl-CoA (n-C14:0CoA) in the cytosol. Fatty acid  CoA ligase  tetradecanoate, encoded by AJAP_RS02535 or AJAP_RS15305 or AJAP_RS24055.